Organism: Zea mays
Source: MapMan bin assignment (MapMan store resource 537)

Genes assigned to this bin (1):
- ct2 (compact plant2)

MapMan bin: Multi-process regulation > G-protein-dependent signalling > heterotrimeric G-protein complex > canonical component alpha (GPA)
Identifier: 27.9.2.1
Parent bin: Multi-process regulation > G-protein-dependent signalling > heterotrimeric G-protein complex
